Organism: Alloprevotella tannerae ATCC 51259
Category: Metabolite Pathway / Metabolic
Propagated by homology from SMP0001898

Description
Cobinamide is incorporated from the extracellular space through a transport system into the cytosol. Once inside the cytosol, cobinamide interacts with ATP through a cobinamide adenosyl transferase resulting in the release of a triphosphate and an adenosylcobinamide. The latter compound is then phosphorylated through an ATP-dependent cobinamide kinase resulting in the release of ADP, a hydrogen ion and adenosyl-cobinamide phosphate. This last compound then interacts with GTP and a hydrogen ion through a cobinamide-P guanylyltransferase resulting in the release of a pyrophosphate and an adenosylcobinamide-GDP. A dimethylbenzimidazole interacts with a nicotinate D-ribonucleotide through a nicotinate-nucleotide dimethylbenzumidazole phosphoribosyltransferase resulting in the release of a nicotinate, a hydrogen ion and an alpha-ribazole 5' phosphate. The adenosylcobinamide-GDP and the alpha-ribazole 5' phosphate interact together through a cobalamin 5' phosphate synthase resulting in the release of a hydrogen ion, a GMP and Adenosylcobalamin 5'-phosphate. The latter compound then interacts with a water molecule through an adenosylcbalamin 5' phosphate phosphatase resulting in the release of a phosphate and a coenzyme B12. Likewise a cobalamin molecule can interact with ATP through a cobalamin adenosyltransferase resulting in the release of a triphosphate and a coenzyme B12

Proteins
Formimidoyltransferase-cyclodeaminase; Phosphoglycerate mutase; L-aspartate oxidase

Genes in the diagram
GCWU000325_02783, GCWU000325_01893, GCWU000325_00230, GCWU000325_02532, GCWU000325_00045, GCWU000325_00044, ftcD, nadB, GCWU000325_01131

Compounds and other labels in the diagram
adenosylcobalamin 5'-phosphate; Adenosyl cobinamide; Adenosylcobinamide-GDP; Adenosyl cobinamide phosphate; Cobalamin; Cobinamide; coenzyme B12; Cyanocobalamin; Dimethylbenzimidazole; N1-(5-Phospho-a-D-ribosyl)-5,6-dimethylbenzimidazole; nicotinate β-D-ribonucleotide; Nicotinic acid; Protein; Triphosphate

Pathway: Adenosylcobalamin Salvage from Cobinamide (SMP0454823)